Selenocysteinyl-tRNA(Sec) biosynthesis in Neorhodopirellula pilleata

Class: Aminoacyl-tRNA biosynthesis. Proteins placed by automatic annotation (unreviewed entries).

Sub-pathway: L-seryl-tRNA(Sec) from L-serine and tRNA(Sec)
Step 1 of 1: serine--tRNA ligase (EC 6.1.1.11). Genes: serS (Pla100_22360, A0A5C6AI22)
  tRNA(Sec) + L-serine + ATP = L-seryl-tRNA(Sec) + AMP + diphosphate + H(+) [RHEA:42580]
  tRNA(Ser) + L-serine + ATP = L-seryl-tRNA(Ser) + AMP + diphosphate + H(+) [RHEA:12292]
